Pectin degradation in Paenibacillus riograndensis

Class: Glycan metabolism. Proteins placed by automatic annotation (unreviewed entries).

Sub-pathway: 2-dehydro-3-deoxy-D-gluconate from pectin
Step 1 of 5: pectinesterase (EC 3.1.1.11). Genes: AMQ84_10275 (A0A132U3K3)
  [(1->4)-alpha-D-galacturonosyl methyl ester](n) + n H2O = [(1->4)-alpha-D-galacturonosyl](n) + n methanol + n H(+) [RHEA:22380]
Step 4 of 5: 5-dehydro-4-deoxy-D-glucuronate isomerase (EC 5.3.1.17). Genes: kduI (AMQ84_24715, A0A132TM82)
  5-dehydro-4-deoxy-D-glucuronate = 3-deoxy-D-glycero-2,5-hexodiulosonate [RHEA:23896]
